# USP8
Organism: Homo sapiens

Predicted complexes listed under this subunit:
- GRAP2, USP8 [hu.MAP2]
- USP8, UBE2E1 [hu.MAP2]
- GRAP2, USP8, GAB2 [hu.MAP3]
- GRAP2, USP8, GAREM1, GAB2 [hu.MAP]
- USP8, UBE2G1, FARSB, FARSA [Havugimana2012]
- GRAP2, USP8, RAPGEF6, PTPN23, GAB2 [hu.MAP3]
- GRAP2, BCR, USP8, GAB1, PTPN23, BAZ2B, GAB2, ZSCAN21 [hu.MAP3]
- USP8, KIF23, SH3D19, SHCBP1, ZNF563, RACGAP1, ASIC5, CD2AP [hu.MAP3]
- USP8, KIF23, MIX23, SH3D19, MICAL3, MICALL2, SHCBP1, ZNF563, RACGAP1, ASIC5, CD2AP [hu.MAP3]